Gut microbiome atlas model msp_0061: Fatty acid biosynthesis
Organism: Bacteroides congonensis (metagenomic species pangenome msp_0061)
48 reactions.
The model file names no subsystems; reactions are grouped by the subsystem or pathway that their identifiers have in BiGG, VMH, KEGG or MetaCyc, so a group may be only a fragment of its pathway.

reaction | equation | compartment | EC | gene rule | PMID
Acetyl-CoA:carbon-dioxide ligase (ADP-forming) | ATP + Acetyl-CoA + H2CO3 <-> ADP + Phosphate + H+ + Malonyl-CoA | cytosol | 6.4.1.2 | - | -
malonyl-ACP:[acyl-carrier-protein] transferase | Malonyl-CoA + ACP <-> CoA + Malonyl-acyl-carrierprotein- | cytosol | 2.3.1.0, 2.3.1.39, 2.3.1.85, 2.3.1.86 | - | -
Octanoyl-[acyl-carrier protein]:malonyl-[acyl-carrier-protein] | H+ + Octanoyl-ACP + Malonyl-acyl-carrierprotein- -> CO2 + 3-oxodecanoyl-acp + ACP | cytosol | 2.3.1.41, 2.3.1.85, 2.3.1.86, 2.3.1.179, 2.3.1.180 | - | -
(3R)-3-Hydroxydecanoyl-[acyl-carrier-protein]:NADP+ oxidoreductase | NADPH + H+ + 3-oxodecanoyl-acp -> NADP + (R)-3-Hydroxydecanoyl-[acyl-carrier protein] | cytosol | 1.1.1.100, 2.3.1.85, 2.3.1.86 | - | -
(3R)-3-Hydroxybutanoyl-[acyl-carrier-protein] hydro-lyase | (R)-3-Hydroxydecanoyl-[acyl-carrier protein] <-> H2O + (2E)-Decenoyl-[acp] | cytosol | 2.3.1.85, 2.3.1.86, 4.2.1.58, 4.2.1.60, 4.2.1.61 | - | -
Decanoyl-[acyl-carrier protein]:malonyl-CoA | NADH + H+ + (2E)-Decenoyl-[acp] -> NAD + Decanoyl-ACP | cytosol | 1.3.1.9, 2.3.1.86 | - | -
Decanoyl-[acyl-carrier protein]:malonyl-[acyl-carrier-protein] | H+ + Decanoyl-ACP + Malonyl-acyl-carrierprotein- -> CO2 + 3-oxododecanoyl-acp + ACP | cytosol | 2.3.1.41, 2.3.1.85, 2.3.1.86, 2.3.1.179, 2.3.1.180 | - | -
(3R)-3-Hydroxydodecanoyl-[acyl-carrier-protein]:NADP+ oxidoreductase | NADPH + H+ + 3-oxododecanoyl-acp -> NADP + D-3-Hydroxydodecanoyl-[acp] | cytosol | 1.1.1.100, 2.3.1.85, 2.3.1.86 | - | -
(3R)-3-Hydroxybutanoyl-[acyl-carrier-protein] hydro-lyase | D-3-Hydroxydodecanoyl-[acp] <-> H2O + (2E)-Dodecenoyl-[acp] | cytosol | 2.3.1.85, 2.3.1.86, 4.2.1.58, 4.2.1.60, 4.2.1.61 | - | -
Dodecanoyl-[acyl-carrier protein]:malonyl-CoA | NADH + H+ + (2E)-Dodecenoyl-[acp] -> NAD + Dodecanoyl-ACP | cytosol | 1.3.1.9, 2.3.1.86 | - | -
dodecanoyl-[acyl-carrier-protein]:malonyl-[acyl-carrier-protein] | H+ + Dodecanoyl-ACP + Malonyl-acyl-carrierprotein- -> CO2 + 3-oxotetradecanoyl-acp + ACP | cytosol | 2.3.1.41, 2.3.1.85, 2.3.1.86, 2.3.1.179, 2.3.1.180 | - | -
(3R)-3-Hydroxytetradecanoyl-[acyl-carrier-protein]:NADP+ | NADPH + H+ + 3-oxotetradecanoyl-acp -> NADP + HMA | cytosol | 1.1.1.100, 2.3.1.85, 2.3.1.86 | - | -
(3R)-3-Hydroxypalmitoyl-[acyl-carrier-protein] hydro-lyase | HMA <-> H2O + (2E)-Tetradecenoyl-[acp] | cytosol | 2.3.1.85, 2.3.1.86, 4.2.1.61 | - | -
Tetradecanoyl-[acyl-carrier protein]:malonyl-CoA | NADH + H+ + (2E)-Tetradecenoyl-[acp] -> NAD + Myristoyl-ACP | cytosol | 1.3.1.9, 2.3.1.86 | - | -
Tetradecanoyl-[acyl-carrier protein]:malonyl-[acyl-carrier-protein] | H+ + Myristoyl-ACP + Malonyl-acyl-carrierprotein- -> CO2 + 3-oxohexadecanoyl-acp + ACP | cytosol | 2.3.1.41, 2.3.1.85, 2.3.1.86, 2.3.1.179, 2.3.1.180 | - | -
(3R)-3-Hydroxypalmitoyl-[acyl-carrier-protein]:NADP+ oxidoreductase | NADPH + H+ + 3-oxohexadecanoyl-acp -> NADP + R-3-hydroxypalmitoyl-acyl-carrierprotein- | cytosol | 1.1.1.100, 2.3.1.85, 2.3.1.86 | - | -
(3R)-3-Hydroxypalmitoyl-[acyl-carrier-protein] hydro-lyase | R-3-hydroxypalmitoyl-acyl-carrierprotein- <-> H2O + (2E)-Hexadecenoyl-[acp] | cytosol | 2.3.1.85, 2.3.1.86, 4.2.1.61 | - | -
Hexadecanoyl-[acyl-carrier protein]:malonyl-CoA | NADH + H+ + (2E)-Hexadecenoyl-[acp] -> NAD + hexadecanoyl-acp | cytosol | 1.3.1.9, 2.3.1.86 | - | -
Oleoyl-[acyl-carrier-protein] hydrolase | H2O + hexadecanoyl-acp -> H+ + Palmitate + ACP | cytosol | 2.3.1.85, 3.1.2.14 | - | -
Palmitate:CoA ligase (AMP-forming) | ATP + CoA + H+ + Palmitate -> PPi + AMP + Palmitoyl-CoA | cytosol | 6.2.1.3 | - | -
Hexadecanoyl-[acyl-carrier protein:malonyl-CoA | NADPH + H+ + (2E)-Hexadecenoyl-[acp] -> NADP + hexadecanoyl-acp | cytosol | 1.3.1.10, 2.3.1.85 | - | -
fatty-acyl-ACP hydrolase | H2O + Myristoyl-ACP -> H+ + Myristic acid + ACP | cytosol | 3.1.2.14 | - | -
Tetradecanoyl-[acyl-carrier protein]:malonyl-CoA | NADPH + H+ + (2E)-Tetradecenoyl-[acp] -> NADP + Myristoyl-ACP | cytosol | 1.3.1.10, 2.3.1.85 | - | -
Dodecanoyl-[acyl-carrier-protein] hydrolase | H2O + Dodecanoyl-ACP -> H+ + ddca + ACP | cytosol | 3.1.2.21, 3.1.2.14 | - | -
Dodecanoyl-[acyl-carrier protein]: malonyl-CoA | NADPH + H+ + (2E)-Dodecenoyl-[acp] -> NADP + Dodecanoyl-ACP | cytosol | 1.3.1.10, 2.3.1.85 | - | -
fatty-acyl-ACP hydrolase | H2O + Decanoyl-ACP -> H+ + Decanoate + ACP | cytosol | 3.1.2.14, 3.1.2.- | - | -
Decanoyl-[acyl-carrier protein]:malonyl-CoA | NADPH + H+ + (2E)-Decenoyl-[acp] -> NADP + Decanoyl-ACP | cytosol | 1.3.1.10, 2.3.1.85 | - | -
butyryl-[acyl-carrier protein]:malonyl-[acyl-carrier-protein] | H+ + Butyryl-ACP + Malonyl-acyl-carrierprotein- -> CO2 + 3-Oxohexanoyl-[acp] + ACP | cytosol | 2.3.1.41, 2.3.1.85, 2.3.1.86, 2.3.1.179, 2.3.1.180 | - | -
(3R)-3-Hydroxyhexanoyl-[acyl-carrier-protein]:NADP+ oxidoreductase | NADPH + H+ + 3-Oxohexanoyl-[acp] -> NADP + D-3-Hydroxyhexanoyl-[acp] | cytosol | 1.1.1.100, 2.3.1.85, 2.3.1.86 | - | -
(3R)-3-Hydroxybutanoyl-[acyl-carrier-protein] hydro-lyase | D-3-Hydroxyhexanoyl-[acp] <-> H2O + (2E)-Hexenoyl-[acp] | cytosol | 2.3.1.85, 2.3.1.86, 4.2.1.58 | - | -
Hexanoyl-[acyl-carrier protein]:malonyl-CoA | NADH + H+ + (2E)-Hexenoyl-[acp] -> NAD + Hexanoyl-ACP | cytosol | 1.3.1.9, 2.3.1.86 | - | -
hexanoyl-[acyl-carrier protein]:malonyl-[acyl-carrier-protein] | H+ + Hexanoyl-ACP + Malonyl-acyl-carrierprotein- -> CO2 + 3-oxooctanoyl-acp + ACP | cytosol | 2.3.1.41, 2.3.1.85, 2.3.1.86, 2.3.1.179, 2.3.1.180 | - | -
(3R)-3-Hydroxyoctanoyl-[acyl-carrier-protein]:NADP+ oxidoreductase | NADPH + H+ + 3-oxooctanoyl-acp -> NADP + (R)-3-Hydroxyoctanoyl-[acyl-carrier protein] | cytosol | 1.1.1.100, 2.3.1.85, 2.3.1.86 | - | -
(3R)-3-Hydroxybutanoyl-[acyl-carrier-protein] hydro-lyase | (R)-3-Hydroxyoctanoyl-[acyl-carrier protein] <-> H2O + (2E)-Octenoyl-[acp] | cytosol | 2.3.1.85, 2.3.1.86, 4.2.1.58, 4.2.1.59, 4.2.1.61 | - | -
Octanoyl-[acyl-carrier protein]:malonyl-CoA | NADH + H+ + (2E)-Octenoyl-[acp] -> NAD + Octanoyl-ACP | cytosol | 1.3.1.9, 2.3.1.86 | - | -
fatty-acyl-ACP hydrolase | H2O + Octanoyl-ACP -> H+ + octanoate + ACP | cytosol | 3.1.2.14, 3.1.2.- | - | -
Octanoyl-[acyl-carrier protein]:malonyl-CoA | NADPH + H+ + (2E)-Octenoyl-[acp] -> NADP + Octanoyl-ACP | cytosol | 1.3.1.10, 2.3.1.85 | - | -
Hexanoyl-[acyl-carrier protein]:oxoacyl- and enoyl-reducing and | NADPH + H+ + (2E)-Hexenoyl-[acp] -> NADP + Hexanoyl-ACP | cytosol | 1.3.1.10, 2.3.1.85 | - | -
Acyl-[acyl-carrier-protein]:malonyl-[acyl-carrier-protein] | H+ + Malonyl-acyl-carrierprotein- + Acetyl-ACP -> CO2 + Acetoacetyl-ACP + ACP | cytosol | 2.3.1.41, 2.3.1.85, 2.3.1.86, 2.3.1.179, 2.3.1.180 | - | -
(3R)-3-Hydroxybutanoyl-[acyl-carrier protein]:NADP+ oxidoreductase | NADP + (R)-3-Hydroxybutanoyl-[acyl-carrier protein] <-> NADPH + H+ + Acetoacetyl-ACP | cytosol | 1.1.1.100, 2.3.1.85, 2.3.1.86 | - | -
(3R)-3-Hydroxybutanoyl-[acyl-carrier-protein] hydro-lyase | (R)-3-Hydroxybutanoyl-[acyl-carrier protein] <-> H2O + But-2-enoyl-[acyl-carrier protein] | cytosol | 4.2.1.58 | - | -
Butyryl-[acyl-carrier protein]:malonyl-CoA | NADH + H+ + But-2-enoyl-[acyl-carrier protein] -> NAD + Butyryl-ACP | cytosol | 1.3.1.9, 2.3.1.86 | - | -
Butyryl-[acyl-carrier protein]:malonyl-CoA | NADPH + H+ + But-2-enoyl-[acyl-carrier protein] -> NADP + Butyryl-ACP | cytosol | 1.3.1.10 | - | -
Oleoyl-[acyl-carrier-protein] hydrolase | H2O + Octadecenoyl-ACP -> H+ + Oleate + ACP | cytosol | 3.1.2.14 | - | -
3oxoacyl-acp reductase (c18:0) | NADPH + H+ + 3-Oxostearoyl-[acp] -> NADP + 3-Hydroxystearoyl-[acp] | cytosol | 1.1.1.100 | - | -
3hydroxyacyl-acp dehydratase (c18:0) | H2O + (2E)-Octadecenoyl-[acp] -> 3-Hydroxystearoyl-[acp] | cytosol | 4.2.1.- | - | -
rxn07579 | NADH + H+ + (2E)-Octadecenoyl-[acp] -> NAD + Stearoyl-[acyl-carrier protein] | cytosol | 1.3.1.- | - | -
fatty-acyl-ACP hydrolase | H2O + Octadecanoyl-ACP -> H+ + ocdca + ACP | cytosol | 3.1.2.14 | - | -